Organism: Rattus norvegicus (translated from human by orthology)
Evidence: text mining, prediction, high-throughput screens or automatic expansion of pathway diagrams; not curated as such by hand

Text-mined or predicted regulation:
- E2f4 regulates transcription of [this gene product] [HTRIdb, PAZAR, DoRothEA confidence D; PMID 17531812]
- Transcription factors without a cited paper, each regulates transcription of [this gene product]: A0A8I5ZMQ8, Ets1, Foxp1, Mitf, Tfap2c [PAZAR, DoRothEA confidence D]; E2f2 [RegNetwork, TRED, DoRothEA confidence D]; Etv1, Mxi1 [ReMap, DoRothEA confidence D]

Target: Dnaaf2
Identifier: F1LMB5